phosphatidate metabolism, as a signaling molecule

Organism: Quercus suber
Source: CorkoakCyc enzyme list, placed on PMN pathways by enzyme name (computationally predicted pathway/genome database)

Reaction steps:
1. a 1,2-diacyl-sn-glycerol 3-diphosphate + H2O => a phosphatidate + phosphate + H+ (EC 3.6.1.75; RXN-11277)
   enzyme: diacylglycerol pyrophosphate phosphatase, encoded by LOC111997727, LOC111997753, LOC111997756, LOC112013526, LOC111987798, LOC111988044
   follows step 5
2. a 1-phosphatidyl-1D-myo-inositol 4,5-bisphosphate + H2O => a 1,2-diacyl-sn-glycerol + D-myo-inositol (1,4,5)-trisphosphate + H+ (EC 3.1.4.11; 3.1.4.11-RXN)
   enzyme: 1-phosphatidylinositol-4,5-bisphosphate phosphodiesterase, encoded by LOC112021899, LOC112023169, LOC112023496, LOC111994529, LOC111994570, LOC112009107, LOC111996128, LOC112011957, LOC112012805, LOC112014463, LOC111989092
3. ATP + a 1,2-diacyl-sn-glycerol => H+ + a phosphatidate + ADP (EC 2.7.1.107; DIACYLGLYKIN-RXN)
   enzyme: diacylglycerol kinase, encoded by LOC112003036, LOC112003038, LOC112004092, LOC112019046, LOC112004695, LOC112005331, LOC111992998, LOC112022893, LOC112022895, LOC111993947, LOC112009684, LOC112029987, LOC111986754, LOC111986794, LOC112037772, LOC112039736
4. a phosphatidylcholine + H2O => a phosphatidate + choline + H+ (EC 3.1.4.4; PHOSCHOL-RXN)
   enzyme: phosphatidylcholine cholineesterase, encoded by LOC111989288, LOC111989290, LOC112041165, LOC112004455, LOC112019437, LOC112019441, LOC112005366, LOC112020635, LOC112006006, LOC112021013, LOC112021234, LOC112022789, LOC112022796, LOC111994324, LOC111994327, LOC112008095, LOC112027037, LOC112029457, LOC111996413, LOC112031304, LOC111997574, LOC111997881, LOC112011614, LOC112011837, LOC111985303, LOC112036942, LOC112037062, LOC112037256, LOC112015094, LOC112038851, LOC112015347, LOC111988169, LOC112039018, LOC112002008
5. a phosphatidate + ATP <=> a 1,2-diacyl-sn-glycerol 3-diphosphate + ADP (EC 2.7.4; RXN-13336)
   no enzyme is linked to this step in the database
   follows step 1, 3

Genes (67): LOC111997727, LOC111997753, LOC111997756, LOC112013526, LOC111987798, LOC111988044, LOC112021899, LOC112023169, LOC112023496, LOC111994529, LOC111994570, LOC112009107, LOC111996128, LOC112011957, LOC112012805, LOC112014463, LOC111989092, LOC112003036, LOC112003038, LOC112004092, LOC112019046, LOC112004695, LOC112005331, LOC111992998, LOC112022893, LOC112022895, LOC111993947, LOC112009684, LOC112029987, LOC111986754, LOC111986794, LOC112037772, LOC112039736, LOC111989288, LOC111989290, LOC112041165, LOC112004455, LOC112019437, LOC112019441, LOC112005366, LOC112020635, LOC112006006, LOC112021013, LOC112021234, LOC112022789, LOC112022796, LOC111994324, LOC111994327, LOC112008095, LOC112027037, LOC112029457, LOC111996413, LOC112031304, LOC111997574, LOC111997881, LOC112011614, LOC112011837, LOC111985303, LOC112036942, LOC112037062, LOC112037256, LOC112015094, LOC112038851, LOC112015347, LOC111988169, LOC112039018, LOC112002008

Identifier: PWY-7039
Synonyms: PA metabolism
Pathway class: Phospholipid Biosynthesis
Evidence in the reference record: computational

Summary (from the reference record of this pathway):
Phosphatidate (PA) is an intermediate in structural lipid biosynthesis (see phospholipid biosynthesis II and triacylglycerol biosynthesis). PA has also emerged as an important second messenger in plants as it was known for animals. In plants, PA is rapidly and transiently generated in response to a number of biotic (pathogens) and abiotic (such as cold and salt stress) stimulates (reviewed in [PMID 16023886]). Using a so-called differential labeling method, it was shown that there are two pathways, the phospholipase C and diacylglycerol kinase pathway (PLC pathway), and the phospholipase D pathway (PLD pathway), that generate PA as a signaling molecule in response to environmental signals (reviewed in [PMID 19394438]). In the PLC pathway, phosphatidylinositol-4,5-bisphosphate, derived from phosphatidylinositol, is converted to diacylglycerol which is rapidly phosphorylated to PA. In the PLD pathway, PA is directly formed from structural lipid phosphatidylcholine. The two pathways are differentially activated in response to different stimulates [PMID 16023886]. Once formed, PA can be further converted to diacylglycerol pyrophosphate (DGPP) by PA kinase (reviewed in [PMID 16469533]). This is a possible mechanism in PA attenuation. Interestingly, mammals do not seem to have PA kinase activity.
